# Cell cycle organisation > cell cycle control > regulation > key regulator (RBR)

Organism: Carica papaya
Source: MapMan bin assignment (PLAZA 5.0)

Genes assigned to this bin (1):
- Cpa.g.sc169.40

Identifier: 13.1.2.2
Parent bin: Cell cycle organisation > cell cycle control > regulation
